Selenocysteinyl-tRNA(Sec) biosynthesis in Echeneis naucrates

Class: Aminoacyl-tRNA biosynthesis. Proteins placed by automatic annotation (unreviewed entries).

Sub-pathway: selenocysteinyl-tRNA(Sec) from L-seryl-tRNA(Sec) (archaeal/eukaryal route)
Step 2 of 2: O-phospho-L-seryl-tRNA(Sec):L-selenocysteinyl-tRNA synthase (EC 2.9.1.2). Genes: sepsecs (A0A665XEV9)
  O-phospho-L-seryl-tRNA(Sec) + selenophosphate + H2O = L-selenocysteinyl-tRNA(Sec) + 2 phosphate [RHEA:25041]
